Organism: Eragrostis curvula
Source: MapMan bin assignment (PLAZA 5.0)

Genes assigned to this bin (17):
EJB05_38463, EJB05_56021, EJB05_32727, EJB05_50429, EJB05_08022, EJB05_20500, EJB05_32898, EJB05_20484, EJB05_51298, EJB05_08285, EJB05_32728, EJB05_32729, EJB05_38629, EJB05_57199, EJB05_50428, EJB05_23936, EJB05_42437

MapMan bin: Solute transport > channels > MIP family > tonoplast intrinsic protein (TIP)
Identifier: 24.3.1.3
Parent bin: Solute transport > channels > MIP family
